MapMan bin: Protein biosynthesis > ribosome biogenesis > small ribosomal subunit (SSU) > SSU proteome > component RPS14
Species: Helianthus annuus
Database: MapMan bin assignment (PLAZA 5.0)
Identifier: 17.1.3.1.15
Parent bin: Protein biosynthesis > ribosome biogenesis > small ribosomal subunit (SSU) > SSU proteome

Genes assigned to this bin (3):
- HanXRQChr06g0163851
- HanXRQChr09g0252071
- HanXRQChr12g0374041
